Adenosylcobalamin biosynthesis in Tepidimonas alkaliphilus

Class: Cofactor biosynthesis. Proteins placed by automatic annotation (unreviewed entries).

Sub-pathway: cob(II)yrinate a,c-diamide from precorrin-2 (aerobic route)
Step 1 of 10: precorrin-2 C(20)-methyltransferase (EC 2.1.1.130). Genes: cobI (Talka_00203, A0A554WD69)
  precorrin-2 + S-adenosyl-L-methionine = precorrin-3A + S-adenosyl-L-homocysteine + H(+) [RHEA:16841]

Sub-pathway: adenosylcobalamin from cob(II)yrinate a,c-diamide
Step 2 of 7: corrinoid adenosyltransferase (EC 2.5.1.17). Genes: btuR (Talka_00209, A0A554WD80)
  2 cob(II)yrinate a,c diamide + reduced [electron-transfer flavoprotein] + 2 ATP = 2 adenosylcob(III)yrinate a,c-diamide + 2 triphosphate + oxidized [electron-transfer flavoprotein] + 3 H(+) [RHEA:11528]
  2 cob(II)alamin + reduced [electron-transfer flavoprotein] + 2 ATP = 2 adenosylcob(III)alamin + 2 triphosphate + oxidized [electron-transfer flavoprotein] + 3 H(+) [RHEA:28671]
Step 5 of 7: adenosylcobinamide-phosphate guanylyltransferase (EC 2.7.7.62); adenosylcobinamide kinase (EC 2.7.1.156). Genes: cobP (Talka_00195, A0A554WD51)
  adenosylcob(III)inamide phosphate + GTP + H(+) = adenosylcob(III)inamide-GDP + diphosphate [RHEA:22712]
  adenosylcob(III)inamide + ATP = adenosylcob(III)inamide phosphate + ADP + H(+) [RHEA:15769]
  adenosylcob(III)inamide + GTP = adenosylcob(III)inamide phosphate + GDP + H(+) [RHEA:15765]
Step 7 of 7: adenosylcobinamide-GDP ribazoletransferase (EC 2.7.8.26). Genes: cobS (Talka_00220, A0A554WDA4)
  alpha-ribazole + adenosylcob(III)inamide-GDP = adenosylcob(III)alamin + GMP + H(+) [RHEA:16049]
  alpha-ribazole 5'-phosphate + adenosylcob(III)inamide-GDP = adenosylcob(III)alamin 5'-phosphate + GMP + H(+) [RHEA:23560]

Not placed at a step:
Other members. Genes: cobL (Talka_00206, A0A554WD65), cobK (Talka_00205, A0A554WD66), cobJ (Talka_00204, A0A554WD73), cobD (Talka_00216, A0A554WD78), cobQ (Talka_00218, A0A554WD82), cobM (Talka_00207, A0A554WD85), cobH (Talka_00202, A0A554WDA8)
